Organism: Phaeobacter porticola. Proteins placed by automatic annotation (unreviewed entries).

Sub-pathway: XMP from xanthine
Step 1 of 1: xanthine phosphoribosyltransferase (EC 2.4.2.22); hypoxanthine phosphoribosyltransferase (EC 2.4.2.8). Genes: gpt (PhaeoP97_01690, A0A1L3I4P7)
  XMP + diphosphate = xanthine + 5-phospho-alpha-D-ribose 1-diphosphate [RHEA:10800]
  GMP + diphosphate = guanine + 5-phospho-alpha-D-ribose 1-diphosphate [RHEA:25424]
  IMP + diphosphate = hypoxanthine + 5-phospho-alpha-D-ribose 1-diphosphate [RHEA:17973]

Pathway: XMP biosynthesis via salvage pathway (purine metabolism) in Phaeobacter porticola.
